Pathway: Pentose phosphate pathway - Nocardioides dokdonensis
KEGG pathway ndk00030
Organism: Nocardioides dokdonensis (Prokaryotes > Bacteria > Actinomycetota > Nocardioides)
The steps and any description are KEGG's general ones. This genome's genes are matched to them by orthology.
Class: Metabolism > Carbohydrate metabolism

The pentose phosphate pathway is a process of glucose turnover that produces NADPH as reducing equivalents and pentoses as essential parts of nucleotides. There are two different phases in the pathway. One is irreversible oxidative phase in which glucose-6P is converted to ribulose-5P by oxidative decarboxylation, and NADPH is generated. The other is reversible non-oxidative phase in which phosphorylated sugars are interconverted to generate xylulose-5P, ribulose-5P, and ribose-5P. Phosphoribosyl pyrophosphate (PRPP) formed from ribose-5P is an activated compound used in the biosynthesis of histidine and purine/pyrimidine nucleotides. This pathway map also shows the Entner-Doudoroff pathway where 6-P-gluconate is dehydrated and then cleaved into pyruvate and glyceraldehyde-3P.

Pentose phosphate pathway (Pentose phosphate cycle) (module M00004, complete in this genome):
1. beta-D-Glucose 6-phosphate => D-Glucono-1,5-lactone 6-phosphate. beta-D-Glucose 6-phosphate + NADP+ <=> D-Glucono-1,5-lactone 6-phosphate + NADPH + H+ (R02736, EC 1.1.1.363, 1.1.1.49). Catalysed by glucose-6-phosphate 1-dehydrogenase: zwf_1 (I601_1067), zwf_2 (I601_1210). Alternatively: beta-D-Glucose 6-phosphate + NAD+ <=> D-Glucono-1,5-lactone 6-phosphate + NADH + H+ (R10907, EC 1.1.1.363). Catalysed by glucose-6-phosphate 1-dehydrogenase: zwf_1, zwf_2.
2. D-Glucono-1,5-lactone 6-phosphate => 6-Phospho-D-gluconate. D-Glucono-1,5-lactone 6-phosphate + H2O <=> 6-Phospho-D-gluconate (R02035, EC 3.1.1.31). Catalysed by 6-phosphogluconolactonase: pgl (I601_3427).
3. 6-Phospho-D-gluconate => D-Ribulose 5-phosphate. 6-Phospho-D-gluconate + NADP+ <=> D-Ribulose 5-phosphate + CO2 + NADPH + H+ (R01528, EC 1.1.1.44). Catalysed by 6-phosphogluconate dehydrogenase: gntZ (I601_1275), gndA (I601_0509). Alternatively: 6-Phospho-D-gluconate + NAD+ <=> D-Ribulose 5-phosphate + CO2 + NADH + H+ (R10221, EC 1.1.1.343). Catalysed by 6-phosphogluconate dehydrogenase: gntZ, gndA.
4. D-Ribulose 5-phosphate <=> D-Xylulose 5-phosphate (R01529, EC 5.1.3.1). Catalysed by ribulose-phosphate 3-epimerase: rpe (I601_3034).
5. From the product of step 3: D-Ribulose 5-phosphate <=> D-Ribose 5-phosphate. D-Ribose 5-phosphate <=> D-Ribulose 5-phosphate (R01056, EC 5.3.1.6). Catalysed by ribose 5-phosphate isomerase B: rpiB (I601_2377).
6. D-Ribose 5-phosphate + D-Xylulose 5-phosphate <=> Sedoheptulose 7-phosphate + D-Glyceraldehyde 3-phosphate. Sedoheptulose 7-phosphate + D-Glyceraldehyde 3-phosphate <=> D-Ribose 5-phosphate + D-Xylulose 5-phosphate (R01641, EC 2.2.1.1). Catalysed by transketolase: tkt (I601_3424).
7. Sedoheptulose 7-phosphate + D-Glyceraldehyde 3-phosphate <=> D-Erythrose 4-phosphate + D-Fructose 6-phosphate (R08575, EC 2.2.1.2). Catalysed by transaldolase: tal (I601_3425).
8. D-Erythrose 4-phosphate + D-Xylulose 5-phosphate <=> D-Fructose 6-phosphate + D-Glyceraldehyde 3-phosphate. D-Fructose 6-phosphate + D-Glyceraldehyde 3-phosphate <=> D-Erythrose 4-phosphate + D-Xylulose 5-phosphate (R01067, EC 2.2.1.1). Catalysed by transketolase: tkt.
9. D-Fructose 6-phosphate <=> alpha-D-Glucose 6-phosphate. alpha-D-Glucose 6-phosphate <=> D-Fructose 6-phosphate (R13199, EC 5.3.1.9). Catalysed by glucose-6-phosphate isomerase: pgi (I601_3426).
10. alpha-D-Glucose 6-phosphate <=> beta-D-Glucose 6-phosphate (R02739, EC 5.3.1.9). Catalysed by glucose-6-phosphate isomerase: pgi.

Formaldehyde assimilation, ribulose monophosphate pathway (module M00345, partly present):
1. D-Ribulose 5-phosphate + Formaldehyde <=> D-arabino-Hex-3-ulose 6-phosphate. Reaction R05338. No gene is listed for this step.
2. D-arabino-Hex-3-ulose 6-phosphate <=> D-Fructose 6-phosphate. Reaction R05339. No gene is listed for this step.
3. D-Fructose 6-phosphate => D-Fructose 1,6-bisphosphate. ATP + D-Fructose 6-phosphate <=> ADP + D-Fructose 1,6-bisphosphate (R00756, EC 2.7.1.11). Catalysed by ATP-dependent phosphofructokinase / diphosphate-dependent phosphofructokinase: pfkA1 (I601_2693).
4. D-Fructose 1,6-bisphosphate <=> D-Glyceraldehyde 3-phosphate. D-Fructose 1,6-bisphosphate <=> Glycerone phosphate + D-Glyceraldehyde 3-phosphate (R01068, EC 4.1.2.13). Catalysed by fructose-bisphosphate aldolase, class I: fda (I601_2768); fructose-bisphosphate aldolase, class II: fba (I601_0928).

Further reactions:
D-Ribose 5-phosphate <=> 5-Phospho-alpha-D-ribose 1-diphosphate. ATP + D-Ribose 5-phosphate <=> AMP + 5-Phospho-alpha-D-ribose 1-diphosphate (R01049, EC 2.7.6.1). Catalysed by ribose-phosphate pyrophosphokinase: prs (I601_0364).
D-Fructose 6-phosphate <=> D-Fructose 1,6-bisphosphate. Diphosphate + D-Fructose 6-phosphate <=> Orthophosphate + D-Fructose 1,6-bisphosphate (R00764, EC 2.7.1.90). Catalysed by ATP-dependent phosphofructokinase / diphosphate-dependent phosphofructokinase: pfkA1.
D-Fructose 1,6-bisphosphate => D-Fructose 6-phosphate. D-Fructose 1,6-bisphosphate + H2O <=> D-Fructose 6-phosphate + Orthophosphate (R00762, EC 3.1.3.11). Catalysed by fructose-1,6-bisphosphatase II: glpX_2 (I601_2060), glpX_1 (I601_1285).
alpha-D-Glucose 6-phosphate <=> beta-D-Fructose 6-phosphate (R02740, EC 5.3.1.9). Catalysed by glucose-6-phosphate isomerase: pgi.
D-Gluconic acid => 6-Phospho-D-gluconate. ATP + D-Gluconic acid <=> ADP + 6-Phospho-D-gluconate (R01737, EC 2.7.1.12). Catalysed by gluconokinase: gntK (I601_3765).
alpha-D-Ribose 1-phosphate <=> D-Ribose 5-phosphate (R01057, EC 5.4.2.2). Catalysed by phosphoglucomutase: pgm (I601_1018).
2-Deoxy-D-ribose 5-phosphate <=> D-Glyceraldehyde 3-phosphate. 2-Deoxy-D-ribose 5-phosphate <=> D-Glyceraldehyde 3-phosphate + Acetaldehyde (R01066, EC 4.1.2.4). Catalysed by deoxyribose-phosphate aldolase: deoC (I601_0231).

Modules complete in this genome:
Pentose phosphate pathway (Pentose phosphate cycle) (M00004)
PRPP biosynthesis, ribose-5P => PRPP (M00005)
Pentose phosphate pathway, oxidative phase, glucose-6P => ribulose-5P (M00006)
Pentose phosphate pathway, non-oxidative phase, fructose-6P => ribose-5P (M00007)
